Organism: Aeropyrum pernix K1, genome GCF_000011125.1 (Crenarchaeota); 5 of 5 orthologous groups of one pathway present.

- GcvP1, Glycine cleavage system protein P (pyridoxal-binding), N-terminal domain (COG0403; EC 1.4.4.2): APE_RS07120 (WP_010866808.1, 465 aa)
- GcvP2, Glycine cleavage system protein P (pyridoxal-binding), C-terminal domain (COG1003; EC 1.4.4.2): APE_RS07115 (WP_010866807.1, 520 aa)
- GcvT, Glycine cleavage system protein T (aminomethyltransferase) (COG0404; EC 2.1.2.10): APE_RS05695 (WP_010866535.1, 375 aa)
- GcvH, Glycine cleavage system protein H (lipoate-binding) (COG0509): APE_RS03440 (WP_010866089.1, 143 aa)
- Lpd, Dihydrolipoyl dehydrogenase (COG1249; EC 1.8.1.4): APE_RS04925 (WP_010866384.1, 461 aa), APE_RS05620 (WP_010866520.1, 464 aa)

Pathway or system: Glycine cleavage.
